Urea cycle in Lysinibacillus sphaericus OT4b49
Subsystem of AGORA2 Lysinibacillus sphaericus OT4b49, a genome-scale metabolic model of Lysinibacillus sphaericus OT4b49, version 2.01. It holds 6 reactions and 8 genes.
Reactions are grouped by the subsystem they have in other AGORA2 strains.

- Acetyl-CoA + L-glutamate => N-acetyl-L-glutamate(2-) + Coenzyme A + proton in the cytoplasm. N-acetylglutamate synthase (EC 2.3.1.1), encoded by Lysinibacillus_sphaericus_OT4b49__.RAST.CDS.2960.
- N(2)-acetyl-L-ornithine + Water <=> Acetate + Ornithine in the cytoplasm. Acetylornithine deacetylase, reversible (EC 3.5.1.14, 3.5.1.16), encoded by Lysinibacillus_sphaericus_OT4b49__.RAST.CDS.1063 or Lysinibacillus_sphaericus_OT4b49__.RAST.CDS.673 or Lysinibacillus_sphaericus_OT4b49__.RAST.CDS.3024.
- Carbamoyl phosphate + Ornithine <=> L-citrulline + proton + hydrogenphosphate in the cytoplasm. ornithine carbamoyltransferase (EC 2.1.3.3), encoded by Lysinibacillus_sphaericus_OT4b49__.RAST.CDS.2863.
- 2-acetamido-5-oxopentanoate + Nicotinamide adenine dinucleotide phosphate + hydrogenphosphate <=> N-acetyl-L-gamma-glutamyl phosphate(3-) + proton + Nicotinamide adenine dinucleotide phosphate - reduced in the cytoplasm. N-acetyl-g-glutamyl-phosphate reductase (EC 1.2.1.38), encoded by Lysinibacillus_sphaericus_OT4b49__.RAST.CDS.2961.
- L-arginine + Water => Ornithine + Urea in the cytoplasm. Arginase (EC 3.5.3.1), encoded by Lysinibacillus_sphaericus_OT4b49__.RAST.CDS.722 or Lysinibacillus_sphaericus_OT4b49__.RAST.CDS.3846.
- L-Glutamate 5-semialdehyde => 1-Pyrroline-5-carboxylate + Water + proton in the cytoplasm. L-Glutamate 5-Semialdehyde Dehydratase (Spontaneous), no gene assigned.

Genes: Lysinibacillus_sphaericus_OT4b49__.RAST.CDS.2960, Lysinibacillus_sphaericus_OT4b49__.RAST.CDS.1063, Lysinibacillus_sphaericus_OT4b49__.RAST.CDS.673, Lysinibacillus_sphaericus_OT4b49__.RAST.CDS.3024, Lysinibacillus_sphaericus_OT4b49__.RAST.CDS.2961, Lysinibacillus_sphaericus_OT4b49__.RAST.CDS.722, Lysinibacillus_sphaericus_OT4b49__.RAST.CDS.3846, Lysinibacillus_sphaericus_OT4b49__.RAST.CDS.2863